Quorum sensing - Candidatus Nitrospira kreftii
KEGG pathway nkf02024
Organism: Candidatus Nitrospira kreftii (Prokaryotes > Bacteria > Nitrospirota > Nitrospira)
The steps and any description are KEGG's general ones. This genome's genes are matched to them by orthology.
Class: Cellular Processes > Cellular community - prokaryotes

Quorum sensing (QS) is a regulatory system that allows bacteria to share information about cell density and adjust gene expression accordingly. All QS bacteria produce and release chemical signal molecules called autoinducers (AIs) that increase in concentration as a function of cell density. The most commonly studied AIs belong to one of the following three categories: acylated homoserine lactones, also referred to as AI-1, used by Gram-negative bacteria; peptide signals, used by Gram-positive bacteria; and AI-2, used by both Gram-negative and Gram-positive bacteria. QS can be divided into at least 4 steps: production of AIs by the bacterial cell; release of AIs, either actively or passively, into the surrounding environment; recognition of AIs by specific receptors; and leading to changes in gene regulation once they exceed a threshold concentration. The processes controlled by QS include virulence, competence, conjugation, antibiotic production, motility, sporulation, and biofilm formation.

## Interactions and regulation (reference wiring, genes placed by orthology)
  Key: -> activation, -| inhibition, => induced expression, =| repressed expression, --- binding, -+- dissociation, ..> indirect effect, -/- lost interaction, ... state change.
  Nkreftii_002725 [glrK] -> Nkreftii_002723 [glrR] (phosphorylation)

## Genes
  Nkreftii_000734: Anthranilate synthase component 1 [K01657; EC 4.1.3.27]
  Nkreftii_000735: aminodeoxychorismate synthase, subunit II [K01658; EC 4.1.3.27]
  Nkreftii_001285: 3-deoxy-D-arabino-heptulosonate-7-phosphate synthase, tyrosine-repressible [K01626; EC 2.5.1.54]
  Nkreftii_001825: Phenazine biosynthesis protein [K06998; EC 5.3.3.17]
  Nkreftii_002725: hypothetical protein [K07711; EC 2.7.13.3]
  Nkreftii_002723: putative DNA-binding response regulator in two-component system [K07715]
  Nkreftii_000651: DNA-binding response regulator in two-component regulatory system with KdpD [K07667]
  Nkreftii_000228: Long-chain acyl-CoA synthetase [K01897; EC 6.2.1.3]
  Nkreftii_001555: Riboflavin biosynthesis protein RibD [K11752; EC 3.5.4.26, 1.1.1.193]
  Nkreftii_003294: RND efflux system, outer membrane factor lipoprotein [K18139]
  Nkreftii_003518: N-acyl-L-homoserine lactone synthetase [K22957; EC 2.3.1.184]
  Nkreftii_004022: Membrane protein insertase YidC [K03217]
  Nkreftii_000863: Protein translocase subunit SecE [K03073]
  Nkreftii_001515: Preprotein translocase, membrane subunit SecG [K03075]
  Nkreftii_000893: preprotein translocase membrane subunit [K03076]
  Nkreftii_001067: Preprotein translocase [K03210]
  Nkreftii_003496: preprotein translocase subunit, ATPase [K03070; EC 7.4.2.8]
  Nkreftii_003846: Signal recognition particle receptor FtsY [K03110]
  Nkreftii_001159: Signal recognition particle receptor FtsY [K03106; EC 3.6.5.4]
  Nkreftii_001467: Response regulator, CheY like (modular protein) [K02490]

## Compounds on the reference map, across all species
Oxygen; Orthophosphate; Sulfate; Succinate semialdehyde; 4-Aminobutanoate; L-Noradrenaline; L-Adrenaline; L-Fucose; N-Butyryl-L-homoserine lactone; N-(3-Oxooctanoyl)homoserine lactone; N-Heptanoylhomoserine lactone; N-(3-Hydroxy-7-cis-tetradecenoyl)homoserine lactone; 2-Heptyl-3-hydroxy-quinolone; AI-2; 3',5'-Cyclic diGMP; CAI-1; N-Acyl-L-homoserine lactone; cis-11-Methyl-2-dodecenoic acid; 2-Heptyl-4(1H)-quinolone; N-(4-Coumaroyl)-L-homoserine lactone; (4S)-4-Hydroxy-5-phosphooxypentane-2,3-dione; N-(3-Hydroxybutanoyl)-L-homoserine lactone; N-Hexanoyl-L-homoserine lactone; N-(3-Oxohexanoyl)-L-homoserine lactone; N-Octanoyl-L-homoserine lactone; N-3-Hydroxyoctanoyl-L-homoserine lactone; N-3-Oxo-dodecanoyl-L-homoserine lactone; cis-2-Dodecenoic acid; AIP-1; CSP; CSP; Blp; SHP2; SHP3; cCF10; iCF10; cAD1; iAD1; ComX pheromone; PhrA pentapeptide; PhrC pentapeptide; PhrE pentapeptide; PhrF pentapeptide; PhrG pentapeptide; PhrH pentapeptide; PhrK pentapeptide; NprX peptide; PapR peptide; AIP-2; AIP-3; AIP-4; AgrD peptide; AgrD1 peptide; GBAP; R-THMF

## Related pathways
  Phenazine biosynthesis; Flagellar assembly
